cyanide detoxification I

Organism: Ricinus communis
Source: CastorbeanCyc enzyme list, placed on PMN pathways by enzyme name (computationally predicted pathway/genome database)

Identifier: ASPSYNII-PWY
Synonyms: asparagine biosynthesis II; β-cyanoalanine biosynthesis; cyanide detoxification
Pathway class: Degradation/Utilization/Assimilation - Other; L-asparagine Biosynthesis; Cyanide Detoxification
Linked pathways: hydrogen cyanide -> cyanide degradation
Evidence in the reference record: computational, curator inference
References: PMID 16786295, 11060302, 10889265

Summary (from the reference record of this pathway):
Since the early 1960s, studies have shown that C-14 labelled hydrocyanic acid can be incorporated to asparagine in the seedlings of an array of plants, including sorghum, barley, pea, flax, and soybean [PMID 4798760]. Enzymes that catalyze the two sequential reactions, β-cyanoalanine synthase and β-cyanoalanine hydrolase have been isolated and their enzyme activities have been confirmed in Arabidopsis and other higher plants[PMID 4627358, 11060302, 1055433, 10845460, 10889265]. However the significance of this pathway in asparagine biosynthesis is still not clear. It is argued that it may only serve a role in cyanide detoxification[PMID 4627358, 11060302]. Cyanide is toxic to all living cells. It is a by-product of ethylene biosynthesis in plants (see ethylene biosynthesis I (plants)) and is detoxified to β-cyanoalanine, a non-protein amino acid. β-cyanoalanine is wide-spread in higher plants and is neurotoxic to many animals. It can serve as a plant defense molecule against predators. In many plants, β-cyanoalanine can be further metabolized to asparagine and aspartate[PMID 11060302]. In addition to be a byproduct of ethylene biosynthesis, cyanide is also released from cyanogenic plants, as a defense mechanism (see linamarin degradation).

Steps:
1. L-cysteine + hydrogen cyanide => hydrogen sulfide + 3-cyano-L-alanine + H+ (EC 4.4.1.9; L-3-CYANOALANINE-SYNTHASE-RXN)
   enzyme: beta-cyanoalanine synthase, encoded by 30068.T000143, 30174.T000019
2. H+ + 2 H2O + 3-cyano-L-alanine => ammonium + L-aspartate (EC 3.5.5.4; 3.5.5.4-RXN)
   enzyme: beta-cyano-L-alanine nitrilase, encoded by 30032.T000007, 30055.T000078, 30055.T000079, 30055.T000080, 30055.T000081
3. H+ + H2O + 3-cyano-L-alanine <=> L-asparagine (EC 4.2.1.65; 3-CYANOALANINE-HYDRATASE-RXN)
   enzyme: beta-cyano-L-alanine hydratase, encoded by 30032.T000007, 30055.T000078, 30055.T000079, 30055.T000080, 30055.T000081
   follows step 1

Genes (7): 30068.T000143, 30174.T000019, 30032.T000007, 30055.T000078, 30055.T000079, 30055.T000080, 30055.T000081
